D-erythroascorbate biosynthesis in Colletotrichum salicis

Class: Cofactor biosynthesis. Proteins placed by automatic annotation (unreviewed entries).

Sub-pathway: dehydro-D-arabinono-1,4-lactone from D-arabinose
Step 2 of 2: D-arabinono-1,4-lactone oxidase (EC 1.1.3.37). Genes: CSAL01_07672 (A0A135RUZ6)
  D-arabinono-1,4-lactone + O2 = dehydro-D-arabinono-1,4-lactone + H2O2 + H(+) [RHEA:23756]

Not placed at a step:
Other members. Genes: CSAL01_02788 (A0A135RWU7)
